N(7)-methylguanine-tRNA biosynthesis in Liquorilactobacillus uvarum DSM 19971

Class: tRNA modification. Proteins placed by automatic annotation (unreviewed entries).

Member: tRNA (guanine(46)-N(7))-methyltransferase (EC 2.1.1.33). Genes: trmB (FD20_GL001312, A0A0R1Q6T7)
  guanosine(46) in tRNA + S-adenosyl-L-methionine = N(7)-methylguanosine(46) in tRNA + S-adenosyl-L-homocysteine [RHEA:42708]
